One subsystem of 9925 (GEMsforTrophicLevels), a genome-scale metabolic model of Capra hircus: 35 reactions and 48 genes.

- linoleate + O2 -> 9(S)-HPODE in the cytosol. HMR_2437, no gene assigned.
- 9(S)-HPODE + H+ + NADPH <-> 9-hydroxyoctadecadienoate + H2O + NADP+ in the cytosol. HMR_2438 (EC 1.14.99.1), encoded by PTGS1 or PTGS2.
- linoleate + O2 -> 11-HpODE in the cytosol. HMR_2439 (EC 1.13.11.45), no gene assigned. PMID 11686005.
- linoleate + O2 -> 13(S)-HPODE in the cytosol. Linoleate 13S-Lipoxygenase (EC 1.13.11.12, 1.13.11.33), encoded by LOC102169702 or LOC102179132.
- 13(S)-HPODE + H+ + NADPH -> 13(S)-HODE + H2O + NADP+ in the cytosol. HMR_2441 (EC 1.11.1.9), encoded by LOC102168954 or ENSCHIG00000010361 or PRDX6 or GPX2 or GPX1 or GPX6 or GPX3 or GPX8 or GPX4 or ENSCHIG00000024102 or GPX7.
- 13(S)-HPODE + H2O <-> 4-hydroperoxy-2-nonenal + nonanoic acid in the cytosol. HMR_2442, no gene assigned. PMID 11408659, 11686005.
- 4-hydroperoxy-2-nonenal <-> 4-oxo-2-nonenal + H2O in the cytosol. HMR_2453, no gene assigned. PMID 11408659, 11686005.
- 1-hydroperoxy-8-carboxyoctyl-3,4-epoxynon-(2E)-enyl-ether <-> 4-oxo-2-nonenal + azelaic acid + 3 H+ in the cytosol. HMR_2451, no gene assigned. PMID 11686005, 11408659.
- 1-hydroperoxy-8-carboxyoctyl-3,4-epoxynon-(2E)-enyl-ether <-> 3,4-epoxynonanal + azelaic acid + H+ in the cytosol. HMR_2452, no gene assigned. PMID 11686005, 11408659.
- 3,4-epoxynonanal <-> 4-hydroxy-2-nonenal in the cytosol. HMR_2454, no gene assigned. PMID 11686005, 11408659.
- 13(S)-HPODE + ferricytochrome C + H+ <-> 13-oxy-radical-octadecadienoate + ferrocytochrome C + H2O in the cytosol. HMR_2443, no gene assigned.
- 13-oxo-(9Z,11E)-tridecadienoate + pentyl radical <-> 13-oxy-radical-octadecadienoate in the cytosol. HMR_2444, no gene assigned. PMID 11742529.
- 12,13-epoxylinoleic acid-radical <-> 13-oxy-radical-octadecadienoate in the cytosol. HMR_2445, no gene assigned. PMID 11742529.
- 12,13-epoxy-9-alkoxy-(10E)-octadecenoate + ferricytochrome C + H2O <-> 12,13-epoxy-9-hydroperoxy-(10E)-octadecenoate + ferrocytochrome C + H+ in the cytosol. HMR_2447, no gene assigned.
- 12,13-epoxy-9-hydroperoxy-(10E)-octadecenoate + monodehydroascorbate <-> 12,13-epoxylinoleic acid-radical + ascorbate + O2 in the cytosol. HMR_2446, no gene assigned. PMID 11742529.
- H+ + linoleate + NADPH + O2 -> 9(10)-EpOME + H2O + NADP+ in the cytosol. HMR_2455 (EC 1.14.14.1), encoded by LOC108634669 or LOC102179192 or CYP2E1 or CYP2A13 or CYP2J29 or CYP3A28 or CYP4B1 or CYP1B1 or CYP3A24 or CYP2D6 or CYP1A2 or CYP2F3 or CYP4X1 or CYP2D43 or LOC108634920 or CYP19A1 or LOC102172726 or CYP2B6 or CYP2J26 or CYP2S1 or CYP2J30 or CYP3A76 or ENSCHIG00000023417 or CYP4F50 or CYP1A1 or LOC102172133 or LOC108633257.
- 9(10)-EpOME + H2O <-> 9,10-hydroxyoctadec-12(Z)-enoate in the cytosol. HMR_2459 (EC 3.3.2.9, 3.3.2.10), encoded by EPHX2 or EPHX1. PMID 10933884.
- 9,10-hydroxyoctadec-12(Z)-enoate + UDP-glucuronate <-> 9-hydroxy-10-O-D-glucuronoside-(12Z)-octadecenoate + H+ + UDP in the cytosol. HMR_2461 (EC 2.4.1.17), encoded by LOC102173971 or LOC102173506 or LOC102190288 or ENSCHIG00000023317. PMID 10933884.
- 10-hydroxy-octadec-(12Z)-enoate-9-beta-D-glucuronide + H+ + UDP <-> 9,10-hydroxyoctadec-12(Z)-enoate + UDP-glucuronate in the cytosol. HMR_2463 (EC 2.4.1.17), encoded by LOC102173971 or LOC102173506 or LOC102190288 or ENSCHIG00000023317. PMID 10933884.
- 12,13-hydroxyoctadec-9(z)-enoate + UDP-glucuronate <-> 12-hydroxy-13-O-D-glucuronoside-octadec-(9Z)-enoate + H+ + UDP in the cytosol. HMR_2467 (EC 2.4.1.17), encoded by LOC102173971 or LOC102173506 or LOC102190288 or ENSCHIG00000023317. PMID 10933884.
- 12,13-hydroxyoctadec-9(z)-enoate + UDP-glucuronate <-> 12-O-D-glucuronoside-13-hydroxyoctadec-(9Z)-enoate + H+ + UDP in the cytosol. HMR_2469 (EC 2.4.1.17), encoded by LOC102173971 or LOC102173506 or LOC102190288 or ENSCHIG00000023317. PMID 10933884.
- H+ + linoleate + NADPH + O2 -> 9(10)-EpOME + H2O + NADP+ in the endoplasmic reticulum. HMR_2456 (EC 1.14.14.1), encoded by LOC108634669 or LOC102179192 or CYP2E1 or CYP2A13 or CYP2J29 or CYP3A28 or CYP4B1 or CYP1B1 or CYP3A24 or CYP2D6 or CYP1A2 or CYP2F3 or CYP4X1 or CYP2D43 or LOC108634920 or CYP19A1 or LOC102172726 or CYP2B6 or CYP2J26 or CYP2S1 or CYP2J30 or CYP3A76 or ENSCHIG00000023417 or CYP4F50 or CYP1A1 or LOC102172133 or LOC108633257.
- 9(10)-EpOME + H2O <-> 9,10-hydroxyoctadec-12(Z)-enoate in the endoplasmic reticulum. HMR_2460 (EC 3.3.2.9, 3.3.2.10), encoded by EPHX2 or EPHX1. PMID 10933884.
- 9,10-hydroxyoctadec-12(Z)-enoate + UDP-glucuronate -> 9-hydroxy-10-O-D-glucuronoside-(12Z)-octadecenoate + H+ + UDP in the endoplasmic reticulum. HMR_2462 (EC 2.4.1.17), encoded by LOC102173971 or LOC102173506 or LOC102190288 or ENSCHIG00000023317. PMID 10933884.
- 9,10-hydroxyoctadec-12(Z)-enoate + UDP-glucuronate -> 10-hydroxy-octadec-(12Z)-enoate-9-beta-D-glucuronide + H+ + UDP in the endoplasmic reticulum. HMR_2464 (EC 2.4.1.17), encoded by LOC102173971 or LOC102173506 or LOC102190288 or ENSCHIG00000023317. PMID 10933884.
- H+ + linoleate + NADPH + O2 -> 12(13)-EpOME + H2O + NADP+ in the cytosol. Unspecific Monooxygenase (EC 1.14.14.1), encoded by LOC108634669 or LOC102179192 or CYP2E1 or CYP2A13 or CYP2J29 or CYP3A28 or CYP4B1 or CYP1B1 or CYP3A24 or CYP2D6 or CYP1A2 or CYP2F3 or CYP4X1 or CYP2D43 or LOC108634920 or CYP19A1 or LOC102172726 or CYP2B6 or CYP2J26 or CYP2S1 or CYP2J30 or CYP3A76 or ENSCHIG00000023417 or CYP4F50 or CYP1A1 or LOC102172133 or LOC108633257.
- 12(13)-EpOME + H2O <-> 12,13-hydroxyoctadec-9(z)-enoate in the cytosol. HMR_2465 (EC 3.3.2.9, 3.3.2.10), encoded by EPHX2 or EPHX1. PMID 10933884.
- H+ + linoleate + NADPH + O2 -> 12(13)-EpOME + H2O + NADP+ in the endoplasmic reticulum. HMR_2458 (EC 1.14.14.1), encoded by LOC108634669 or LOC102179192 or CYP2E1 or CYP2A13 or CYP2J29 or CYP3A28 or CYP4B1 or CYP1B1 or CYP3A24 or CYP2D6 or CYP1A2 or CYP2F3 or CYP4X1 or CYP2D43 or LOC108634920 or CYP19A1 or LOC102172726 or CYP2B6 or CYP2J26 or CYP2S1 or CYP2J30 or CYP3A76 or ENSCHIG00000023417 or CYP4F50 or CYP1A1 or LOC102172133 or LOC108633257.
- 12(13)-EpOME + H2O <-> 12,13-hydroxyoctadec-9(z)-enoate in the endoplasmic reticulum. HMR_2466 (EC 3.3.2.9, 3.3.2.10), encoded by EPHX2 or EPHX1. PMID 10933884.
- 12,13-hydroxyoctadec-9(z)-enoate + UDP-glucuronate -> 12-hydroxy-13-O-D-glucuronoside-octadec-(9Z)-enoate + H+ + UDP in the endoplasmic reticulum. HMR_2468 (EC 2.4.1.17), encoded by LOC102173971 or LOC102173506 or LOC102190288 or ENSCHIG00000023317. PMID 10933884.
- 12,13-hydroxyoctadec-9(z)-enoate + UDP-glucuronate -> 12-O-D-glucuronoside-13-hydroxyoctadec-(9Z)-enoate + H+ + UDP in the endoplasmic reticulum. HMR_2470 (EC 2.4.1.17), encoded by LOC102173971 or LOC102173506 or LOC102190288 or ENSCHIG00000023317. PMID 10933884.
- 12,13-epoxy-9-alkoxy-(10E)-octadecenoate + H+ <-> octanoate radical + trans-4,5-epoxy-(2E)-decenal in the cytosol. HMR_2448, no gene assigned. PMID 11742529.
- 12,13-epoxy-9-alkoxy-(10E)-octadecenoate + H2O -> 9,10-12,13-diepoxy-octadecanoate + hydroxide in the cytosol. HMR_2449, no gene assigned. PMID 11686005, 11408659.
- 9,10-12,13-diepoxy-octadecanoate + O2 -> 1-hydroperoxy-8-carboxyoctyl-3,4-epoxynon-(2E)-enyl-ether in the cytosol. HMR_2450, no gene assigned. PMID 11686005, 11408659.
- 9,10-12,13-diepoxy-octadecanoate -> 12,13-epoxy-9-alkoxy-(10E)-octadecenoate + H+ in the cytosol. RE3410C (EC 4.2.1.17), no gene assigned. PMID 11408659, 11686005.

Genes: PTGS1, PTGS2, LOC102169702, LOC102179132, LOC102168954, ENSCHIG00000010361, PRDX6, GPX2, GPX1, GPX6, GPX3, GPX8, GPX4, ENSCHIG00000024102, GPX7, LOC108634669, LOC102179192, CYP2E1, CYP2A13, CYP2J29, CYP3A28, CYP4B1, CYP1B1, CYP3A24, CYP2D6, CYP1A2, CYP2F3, CYP4X1, CYP2D43, LOC108634920, CYP19A1, LOC102172726, CYP2B6, CYP2J26, CYP2S1, CYP2J30, CYP3A76, ENSCHIG00000023417, CYP4F50, CYP1A1, LOC102172133, LOC108633257, EPHX2, EPHX1, LOC102173971, LOC102173506, LOC102190288, ENSCHIG00000023317

Subsystem: Linoleate metabolism